Plastid glycolysis

Organism: Solanum lycopersicum
Source: Plant Reactome R-SLY-1119424; GO: glycolytic process (GO:0006096)

Inferred computationally, by protein orthology, from the curated rice pathway; names of forms and residue numbers follow that pathway's proteins.

Parent pathway: Carbohydrate metabolism

Steps, following the curated links (steps without a link are placed after those that make their inputs):

Reaction 1: dihydroxyacetone phosphate <=> D-glyceraldehyde 3-phosphate [plastid]
DHAP => GA3P
Location: plastid stroma
Catalysed by: Homologues of triosephosphate isomerase (LOC_OS09G36450.1), triose-phosphate isomerase activity (EC 5.3.1.1)
Where:
  DHAP = glycerone phosphate(2-)
  GA3P = D-glyceraldehyde 3-phosphate(2-)
  Homologues of triosephosphate isomerase (LOC_OS09G36450.1) = any of LOC101246286, LOC101250846
Followed by: step 2

Reaction 2: D-glyceraldehyde 3-phosphate + NADP+ + orthophosphate <=> 1,3-bisphospho-D-glycerate + NADPH + H+ [plastid]
GA3P + NADP+ + Pi => 1,3-Bisphospho-D-glycerate + NADPH + H+
Location: plastid stroma
Catalysed by: GAPDH complex, glyceraldehyde-3-phosphate dehydrogenase (NADP+) (phosphorylating) activity (EC 1.2.1.13)
Where:
  1,3-Bisphospho-D-glycerate = 3-phosphonato-D-glyceroyl phosphate(4-)
  GAPDH complex = complex of 2 Homologues of GAPA (LOC_OS04G38600.1), 2 Homologues of GAPB (LOC_Os03g03720)
  Homologues of GAPA (LOC_OS04G38600.1) = any of LOC101253541, LOC101266713
  Homologues of GAPB (LOC_Os03g03720) = any of LOC101249445, LOC101264004

Reaction 3: alpha-D-glucose + ATP => alpha-D-glucose 6-phosphate + ADP [plastid]
Glc + ATP => Glc6P + ADP
Location: plastid stroma
Catalysed by: HXK4, hexokinase activity (EC 2.7.1.1)
Where:
  Glc = alpha-D-glucose
  Glc6P = alpha-D-glucose 6-phosphate(2-)

Genes (7): HXK4, LOC101246286, LOC101249445, LOC101250846, LOC101253541, LOC101264004, LOC101266713